Phenylalanine metabolism in Treponema vincentii F0403
Subsystem of AGORA2 Treponema vincentii F0403, a genome-scale metabolic model of Treponema vincentii F0403, version 2.01. It holds 8 reactions and 7 genes.

reaction | equation | compartment | EC | gene rule | PMID
3-deoxy-D-arabino-heptulosonate 7-phosphate synthetase | D-Erythrose 4-phosphate + H2O + Phosphoenolpyruvate → 2-Dehydro-3-deoxy-D-arabino-heptonate 7-phosphate + phosphate | cytosol | 4.1.2.15 | unknown gene and HMPREF1222_RS01295 and unknown gene | -
3-dehydroquinate synthase | 2-Dehydro-3-deoxy-D-arabino-heptonate 7-phosphate → 3-Dehydroquinate + phosphate | cytosol | 4.2.3.4 | HMPREF1222_RS01865 | -
3-dehydroquinate dehydratase, irreversible | 3-Dehydroquinate → 3-Dehydroshikimate + H2O | cytosol | 4.2.1.10 | HMPREF1222_RS06945 or HMPREF1222_RS11345 | -
shikimate dehydrogenase | 3-Dehydroshikimate + H+ + NADPH ⇌ NADP+ + Shikimate | cytosol | 1.1.1.25 | HMPREF1222_RS06945 or HMPREF1222_RS11345 | -
shikimate kinase | ATP + Shikimate → ADP + H+ + Shikimate 5-phosphate | cytosol | 2.7.1.71 | - | -
3-phosphoshikimate 1-carboxyvinyltransferase | Phosphoenolpyruvate + Shikimate 5-phosphate ⇌ 5-O-(1-Carboxyvinyl)-3-phosphoshikimate + phosphate | cytosol | 2.5.1.19 | HMPREF1222_RS04415 | -
chorismate synthase | 5-O-(1-Carboxyvinyl)-3-phosphoshikimate → chorismate + phosphate | cytosol | 4.2.3.5 | aroC [HMPREF1222_RS10105] | -
chorismate mutase | chorismate → Prephenate | cytosol | 5.4.99.5 | HMPREF1222_RS11770 | -

Genes: HMPREF1222_RS11770, aroC, HMPREF1222_RS01295, HMPREF1222_RS01865, HMPREF1222_RS06945, HMPREF1222_RS11345, HMPREF1222_RS04415